Organism: Neobacillus massiliamazoniensis. Proteins placed by automatic annotation (unreviewed entries).

Member: phosphate propanoyltransferase (EC 2.3.1.222). Genes: BN000_01724 (A0A0U1NUS3), BN000_03127 (A0A0U1NZ75)
  propanoyl-CoA + phosphate = propanoyl phosphate + CoA [RHEA:28046]

Pathway: 1,2-propanediol degradation (polyol metabolism) in Neobacillus massiliamazoniensis.
